Organism: Homo sapiens

Components:
- SPINK7 (Serine protease inhibitor Kazal-type 7, UniProt P58062)
- ZER1 (Protein zer-1 homolog, UniProt Q7Z7L7)

hu.MAP: huMAP3_00904.1
Evidence: machine learning method evidence used in automatic assertion (ECO:0008004)

Complex: Predicted complex SPINK7-ZER1
Complex Portal accession: CPX-25666